Tryptophan metabolism in Photobacterium phosphoreum
Subsystem of Photobacterium_phosphoreum_S39_bc34 (TheMEMOLab/SalmonMicrobialGenomeAtlas_SMGA), a genome-scale metabolic model of Photobacterium phosphoreum. It holds 9 reactions and 9 genes.

1. Acetyl Coenzyme A C-Acetyltransferase (ACACT1r), EC 2.3.1.9
   2 Acetyl-CoA <-> Acetoacetyl-CoA + CoA  (cytosol)
   Genes: Photobacterium_phosphoreum_S39_bc34__testmultiplegenomes.RAST.CDS.4052 or (Photobacterium_phosphoreum_S39_bc34__testmultiplegenomes.RAST.CDS.1867 or Photobacterium_phosphoreum_S39_bc34__testmultiplegenomes.RAST.CDS.4052 or Photobacterium_phosphoreum_S39_bc34__testmultiplegenomes.RAST.CDS.1049)

2. anthranilate synthase (ANS), EC 4.1.3.27
   chorismate + L-glutamine -> anthranilate + L-glutamate + H+ + Pyruvate  (cytosol)
   Genes: Photobacterium_phosphoreum_S39_bc34__testmultiplegenomes.RAST.CDS.846 and Photobacterium_phosphoreum_S39_bc34__testmultiplegenomes.RAST.CDS.845

3. anthranilate phosphoribosyltransferase (ANPRT), EC 2.4.2.18
   anthranilate + 5-Phospho-alpha-D-ribose 1-diphosphate -> Diphosphate + N-(5-Phospho-D-ribosyl)anthranilate  (cytosol)
   Genes: Photobacterium_phosphoreum_S39_bc34__testmultiplegenomes.RAST.CDS.847

4. phosphoribosylanthranilate isomerase (PRAI), EC 5.3.1.24
   N-(5-Phospho-D-ribosyl)anthranilate <-> 1-(2-Carboxyphenylamino)-1-deoxy-D-ribulose 5-phosphate  (cytosol)
   Genes: Photobacterium_phosphoreum_S39_bc34__testmultiplegenomes.RAST.CDS.848

5. indole-3-glycerol-phosphate synthase (IGPS), EC 4.1.1.48
   1-(2-Carboxyphenylamino)-1-deoxy-D-ribulose 5-phosphate + H+ -> C-(3-Indolyl)-glycerol 3-phosphate + CO2 + H2O  (cytosol)
   Genes: Photobacterium_phosphoreum_S39_bc34__testmultiplegenomes.RAST.CDS.848

6. tryptophan synthase (indoleglycerol phosphate) (TRPS1), EC 4.2.1.20
   C-(3-Indolyl)-glycerol 3-phosphate + L-serine -> Glyceraldehyde 3-phosphate + H2O + L-tryptophan  (cytosol)
   Genes: Photobacterium_phosphoreum_S39_bc34__testmultiplegenomes.RAST.CDS.850 and Photobacterium_phosphoreum_S39_bc34__testmultiplegenomes.RAST.CDS.849

7. (1S,2R)-1-C-(indol-3-yl)glycerol 3-phosphate (TRPS3r)
   C-(3-Indolyl)-glycerol 3-phosphate <-> Glyceraldehyde 3-phosphate + Indole  (cytosol)
   Genes: Photobacterium_phosphoreum_S39_bc34__testmultiplegenomes.RAST.CDS.849 and Photobacterium_phosphoreum_S39_bc34__testmultiplegenomes.RAST.CDS.850

8. tryptophan synthase (indole) (TRPS2), EC 4.2.1.122, 4.2.1.20
   Indole + L-serine -> H2O + L-tryptophan  (cytosol)
   Genes: Photobacterium_phosphoreum_S39_bc34__testmultiplegenomes.RAST.CDS.849 and Photobacterium_phosphoreum_S39_bc34__testmultiplegenomes.RAST.CDS.850

9. anthranilate synthase 2 (ANS2), EC 4.1.3.27
   chorismate + Ammonium -> anthranilate + H2O + H+ + Pyruvate  (cytosol)
   Genes: Photobacterium_phosphoreum_S39_bc34__testmultiplegenomes.RAST.CDS.845 and Photobacterium_phosphoreum_S39_bc34__testmultiplegenomes.RAST.CDS.846